A KEGG organism pathway
Organism: Nitrosococcus halophilus (Prokaryotes > Bacteria > other Gammaproteobacteria > Nitrosococcus)
Genes are placed on KEGG's reference pathway by orthology. The organism may not use every step.

## Reaction sequence 1 (genes listed for only part of it)
Step 1: Palmitoyl-CoA => trans-Hexadec-2-enoyl-CoA. Palmitoyl-CoA + FAD <=> trans-Hexadec-2-enoyl-CoA + FADH2 (R01279, EC 1.3.99.-). Catalysed by acyl-CoA dehydrogenase: Nhal_2075.
Step 2: trans-Hexadec-2-enoyl-CoA <=> (S)-3-Hydroxyhexadecanoyl-CoA. (S)-3-Hydroxyhexadecanoyl-CoA <=> trans-Hexadec-2-enoyl-CoA + H2O (R04738, EC 4.2.1.17). Catalysed by 3-hydroxyacyl-CoA dehydrogenase / enoyl-CoA hydratase / 3-hydroxybutyryl-CoA epimerase: Nhal_2077, Nhal_2479.
Step 3: (S)-3-Hydroxyhexadecanoyl-CoA <=> 3-Oxopalmitoyl-CoA. (S)-3-Hydroxyhexadecanoyl-CoA + NAD+ <=> 3-Oxopalmitoyl-CoA + NADH + H+ (R04737, EC 1.1.1.35). Catalysed by 3-hydroxyacyl-CoA dehydrogenase / enoyl-CoA hydratase / 3-hydroxybutyryl-CoA epimerase: Nhal_2077, Nhal_2479.
Step 4: 3-Oxopalmitoyl-CoA <=> Tetradecanoyl-CoA + Acetyl-CoA. Tetradecanoyl-CoA + Acetyl-CoA <=> CoA + 3-Oxopalmitoyl-CoA (R03991, EC 2.3.1.16). Catalysed by acetyl-CoA acyltransferase: Nhal_2076.
Step 5: Tetradecanoyl-CoA => trans-Tetradec-2-enoyl-CoA. Tetradecanoyl-CoA + FAD <=> trans-Tetradec-2-enoyl-CoA + FADH2 (R03990, EC 1.3.99.-). Catalysed by acyl-CoA dehydrogenase: Nhal_2075.
Step 6: trans-Tetradec-2-enoyl-CoA <=> (S)-3-Hydroxytetradecanoyl-CoA. (S)-3-Hydroxytetradecanoyl-CoA <=> trans-Tetradec-2-enoyl-CoA + H2O (R04740, EC 4.2.1.17). Catalysed by 3-hydroxyacyl-CoA dehydrogenase / enoyl-CoA hydratase / 3-hydroxybutyryl-CoA epimerase: Nhal_2077, Nhal_2479.
Step 7: (S)-3-Hydroxytetradecanoyl-CoA <=> 3-Oxotetradecanoyl-CoA. (S)-3-Hydroxytetradecanoyl-CoA + NAD+ <=> 3-Oxotetradecanoyl-CoA + NADH (R04739, EC 1.1.1.35). Catalysed by 3-hydroxyacyl-CoA dehydrogenase / enoyl-CoA hydratase / 3-hydroxybutyryl-CoA epimerase: Nhal_2077, Nhal_2479.
Step 8: 3-Oxotetradecanoyl-CoA <=> Lauroyl-CoA + Acetyl-CoA. Lauroyl-CoA + Acetyl-CoA <=> CoA + 3-Oxotetradecanoyl-CoA (R03858, EC 2.3.1.16). Catalysed by acetyl-CoA acyltransferase: Nhal_2076.
Step 9: Lauroyl-CoA => 2-trans-Dodecenoyl-CoA. Lauroyl-CoA + FAD <=> 2-trans-Dodecenoyl-CoA + FADH2 (R03857, EC 1.3.99.-). Catalysed by acyl-CoA dehydrogenase: Nhal_2075.
Step 10: 2-trans-Dodecenoyl-CoA <=> (S)-3-Hydroxydodecanoyl-CoA. (S)-3-Hydroxydodecanoyl-CoA <=> 2-trans-Dodecenoyl-CoA + H2O (R04170, EC 4.2.1.17). Catalysed by 3-hydroxyacyl-CoA dehydrogenase / enoyl-CoA hydratase / 3-hydroxybutyryl-CoA epimerase: Nhal_2077, Nhal_2479.
Step 11: (S)-3-Hydroxydodecanoyl-CoA <=> 3-Oxododecanoyl-CoA. (S)-3-Hydroxydodecanoyl-CoA + NAD+ <=> 3-Oxododecanoyl-CoA + NADH + H+ (R04741, EC 1.1.1.35). Catalysed by 3-hydroxyacyl-CoA dehydrogenase / enoyl-CoA hydratase / 3-hydroxybutyryl-CoA epimerase: Nhal_2077, Nhal_2479.
Step 12: 3-Oxododecanoyl-CoA <=> Decanoyl-CoA + Acetyl-CoA. Decanoyl-CoA + Acetyl-CoA <=> CoA + 3-Oxododecanoyl-CoA (R04742, EC 2.3.1.16). Catalysed by acetyl-CoA acyltransferase: Nhal_2076.
Step 13: Decanoyl-CoA => trans-Dec-2-enoyl-CoA. Decanoyl-CoA + FAD <=> trans-Dec-2-enoyl-CoA + FADH2 (R04754, EC 1.3.99.-). Catalysed by acyl-CoA dehydrogenase: Nhal_2075.
Step 14: trans-Dec-2-enoyl-CoA <=> (S)-Hydroxydecanoyl-CoA. (S)-Hydroxydecanoyl-CoA <=> trans-Dec-2-enoyl-CoA + H2O (R04744, EC 4.2.1.17). Catalysed by 3-hydroxyacyl-CoA dehydrogenase / enoyl-CoA hydratase / 3-hydroxybutyryl-CoA epimerase: Nhal_2077, Nhal_2479.
Step 15: (S)-Hydroxydecanoyl-CoA <=> 3-Oxodecanoyl-CoA. Reaction R04743. No gene is listed for this step.
Step 16: 3-Oxodecanoyl-CoA <=> Octanoyl-CoA + Acetyl-CoA. Octanoyl-CoA + Acetyl-CoA <=> CoA + 3-Oxodecanoyl-CoA (R03778, EC 2.3.1.16). Catalysed by acetyl-CoA acyltransferase: Nhal_2076.
Step 17: Octanoyl-CoA => trans-Oct-2-enoyl-CoA. Octanoyl-CoA + FAD <=> trans-Oct-2-enoyl-CoA + FADH2 (R03777, EC 1.3.99.-). Catalysed by acyl-CoA dehydrogenase: Nhal_2075.
Step 18: trans-Oct-2-enoyl-CoA <=> (S)-3-Hydroxyoctanoyl-CoA. (S)-3-Hydroxyoctanoyl-CoA <=> trans-Oct-2-enoyl-CoA + H2O (R04746, EC 4.2.1.17). Catalysed by 3-hydroxyacyl-CoA dehydrogenase / enoyl-CoA hydratase / 3-hydroxybutyryl-CoA epimerase: Nhal_2077, Nhal_2479.
Step 19: (S)-3-Hydroxyoctanoyl-CoA <=> 3-Oxooctanoyl-CoA. (S)-3-Hydroxyoctanoyl-CoA + NAD+ <=> 3-Oxooctanoyl-CoA + NADH + H+ (R04745, EC 1.1.1.35). Catalysed by 3-hydroxyacyl-CoA dehydrogenase / enoyl-CoA hydratase / 3-hydroxybutyryl-CoA epimerase: Nhal_2077, Nhal_2479.
Step 20: 3-Oxooctanoyl-CoA <=> Hexanoyl-CoA + Acetyl-CoA. Hexanoyl-CoA + Acetyl-CoA <=> CoA + 3-Oxooctanoyl-CoA (R04747, EC 2.3.1.16). Catalysed by acetyl-CoA acyltransferase: Nhal_2076.
Step 21: Hexanoyl-CoA => trans-Hex-2-enoyl-CoA. Hexanoyl-CoA + FAD <=> trans-Hex-2-enoyl-CoA + FADH2 (R04751, EC 1.3.99.-). Catalysed by acyl-CoA dehydrogenase: Nhal_2075.
Step 22: trans-Hex-2-enoyl-CoA <=> (S)-Hydroxyhexanoyl-CoA. (S)-Hydroxyhexanoyl-CoA <=> trans-Hex-2-enoyl-CoA + H2O (R04749, EC 4.2.1.17). Catalysed by 3-hydroxyacyl-CoA dehydrogenase / enoyl-CoA hydratase / 3-hydroxybutyryl-CoA epimerase: Nhal_2077, Nhal_2479.
Step 23: (S)-Hydroxyhexanoyl-CoA <=> 3-Oxohexanoyl-CoA. (S)-Hydroxyhexanoyl-CoA + NAD+ <=> 3-Oxohexanoyl-CoA + NADH + H+ (R04748, EC 1.1.1.35). Catalysed by 3-hydroxyacyl-CoA dehydrogenase / enoyl-CoA hydratase / 3-hydroxybutyryl-CoA epimerase: Nhal_2077, Nhal_2479.
Step 24: 3-Oxohexanoyl-CoA <=> Butanoyl-CoA + Acetyl-CoA. Acetyl-CoA + Butanoyl-CoA <=> CoA + 3-Oxohexanoyl-CoA (R01177, EC 2.3.1.16, 2.3.1.9). Catalysed by acetyl-CoA C-acetyltransferase: Nhal_2480, Nhal_2498; acetyl-CoA acyltransferase: Nhal_2076.
Step 25: Butanoyl-CoA => Crotonoyl-CoA. Butanoyl-CoA + FAD <=> FADH2 + Crotonoyl-CoA (R01175, EC 1.3.99.-). Catalysed by acyl-CoA dehydrogenase: Nhal_2075.
Step 26: Crotonoyl-CoA <=> (S)-3-Hydroxybutanoyl-CoA. (S)-3-Hydroxybutanoyl-CoA <=> Crotonoyl-CoA + H2O (R03026, EC 4.2.1.17). Catalysed by 3-hydroxyacyl-CoA dehydrogenase / enoyl-CoA hydratase / 3-hydroxybutyryl-CoA epimerase: Nhal_2077, Nhal_2479.
Step 27: (S)-3-Hydroxybutanoyl-CoA <=> Acetoacetyl-CoA. (S)-3-Hydroxybutanoyl-CoA + NAD+ <=> Acetoacetyl-CoA + NADH + H+ (R01975, EC 1.1.1.35). Catalysed by 3-hydroxyacyl-CoA dehydrogenase / enoyl-CoA hydratase / 3-hydroxybutyryl-CoA epimerase: Nhal_2077, Nhal_2479.
Step 28: Acetoacetyl-CoA <=> Acetyl-CoA. 2 Acetyl-CoA <=> CoA + Acetoacetyl-CoA (R00238, EC 2.3.1.16, 2.3.1.9). Catalysed by acetyl-CoA C-acetyltransferase: Nhal_2480, Nhal_2498; acetyl-CoA acyltransferase: Nhal_2076.

## Further reactions
- Hexadecanoic acid <=> Palmitoyl-CoA. ATP + Hexadecanoic acid + CoA <=> AMP + Palmitoyl-CoA + Diphosphate (R01280, EC 6.2.1.3). Catalysed by long-chain-fatty-acid---CoA ligase: Nhal_3081, Nhal_2478.
- (S)-3-Hydroxybutanoyl-CoA <=> (R)-3-Hydroxybutanoyl-CoA (R03276, EC 5.1.2.3). Catalysed by 3-hydroxyacyl-CoA dehydrogenase / enoyl-CoA hydratase / 3-hydroxybutyryl-CoA epimerase: Nhal_2077, Nhal_2479.
- Acyl-carrier protein + Long-chain fatty acid <=> Long-chain acyl-[acyl-carrier protein]. ATP + Long-chain fatty acid + Acyl-carrier protein <=> AMP + Diphosphate + Long-chain acyl-[acyl-carrier protein] (R01406, EC 6.2.1.20). Catalysed by acyl-[acyl-carrier-protein]-phospholipid O-acyltransferase / long-chain-fatty-acid--[acyl-carrier-protein] ligase: Nhal_2321.
- Aldehyde <=> Fatty acid. Aldehyde + NAD+ + H2O <=> Fatty acid + NADH + H+ (R00631, EC 1.2.1.3). Catalysed by aldehyde dehydrogenase (NAD+): Nhal_3492, Nhal_1912, Nhal_1763.

Name of this pathway: Fatty acid degradation - Nitrosococcus halophilus
KEGG pathway nhl00071
Class: Metabolism > Lipid metabolism

## Modules complete in this genome
- beta-Oxidation, acyl-CoA synthesis (M00086)
- beta-Oxidation (M00087)
